Organism: Pectinatus cerevisiiphilus. Proteins placed by automatic annotation (unreviewed entries).

Sub-pathway: UDP-N-acetyl-alpha-D-glucosamine from N-acetyl-alpha-D-glucosamine 1-phosphate
Step 1 of 1: UDP-N-acetylglucosamine diphosphorylase (EC 2.7.7.23); glucosamine-1-phosphate N-acetyltransferase (EC 2.3.1.157). Genes: glmU (EDC37_10923, A0A4R3K733)
  N-acetyl-alpha-D-glucosamine 1-phosphate + UTP + H(+) = UDP-N-acetyl-alpha-D-glucosamine + diphosphate [RHEA:13509]
  alpha-D-glucosamine 1-phosphate + acetyl-CoA = N-acetyl-alpha-D-glucosamine 1-phosphate + CoA + H(+) [RHEA:13725]

Pathway: UDP-N-acetyl-alpha-D-glucosamine biosynthesis (nucleotide-sugar biosynthesis) in Pectinatus cerevisiiphilus.
